Pathway: Protein processing in endoplasmic reticulum - Chryseobacterium gotjawalense
KEGG pathway chrc04141
Organism: Chryseobacterium gotjawalense (Prokaryotes > Bacteria > Bacteroidota > Chryseobacterium)
Genes are placed on KEGG's reference pathway by orthology. The organism may not use every step.
Class: Genetic Information Processing > Folding, sorting and degradation

[Genes]
  htpG (QGN23_11435): molecular chaperone HtpG [K04079]
  QGN23_04235: Hsp20/alpha crystallin family protein [K13993]
